Organism: Bacillus methanolicus PB1. Proteins placed by automatic annotation (unreviewed entries).

Member: 6-carboxytetrahydropterin synthase (EC 4.1.2.50). Genes: PB1_12014 (I3DVL4)
  7,8-dihydroneopterin 3'-triphosphate + H2O = 6-carboxy-5,6,7,8-tetrahydropterin + triphosphate + acetaldehyde + 2 H(+) [RHEA:27966]
Member: 7-carboxy-7-deazaguanine synthase (EC 4.3.99.3). Genes: queE (PB1_12009, I3DVL3)
  6-carboxy-5,6,7,8-tetrahydropterin + H(+) = 7-carboxy-7-carbaguanine + NH4(+) [RHEA:27974]
Member: 7-cyano-7-deazaguanine synthase (EC 6.3.4.20). Genes: queC (PB1_12019, I3DVL5)
  7-carboxy-7-carbaguanine + NH4(+) + 2 ATP = 7-cyano-7-carbaguanine + 2 AMP + 2 diphosphate + 2 H(+) [RHEA:27982]

Pathway: 7-cyano-7-deazaguanine biosynthesis (purine metabolism) in Bacillus methanolicus PB1.
